Thiamine metabolism - Neodiprion pinetum (white pine sawfly)
KEGG pathway npt00730
Organism: Neodiprion pinetum (white pine sawfly) (Eukaryotes > Animals > Insects > Hymenoptera)
Genes are placed on KEGG's reference pathway by orthology. The organism may not use every step.
Class: Metabolism > Metabolism of cofactors and vitamins

[Reactions]
- Thiamin monophosphate => Thiamine. Thiamin monophosphate + H2O <=> Thiamine + Orthophosphate (R02135, EC 3.1.3.1, 3.1.3.2). Catalysed by alkaline phosphatase: 124219306, 124219697, 124220130, 124220131, 124222189; low molecular weight phosphotyrosine protein phosphatase: 124218744.
- Thiamine => Thiamin diphosphate. ATP + Thiamine <=> AMP + Thiamin diphosphate (R00619, EC 2.7.6.2). Catalysed by thiamine pyrophosphokinase: 124211098.
- Thiamin diphosphate => Thiamin triphosphate. Thiamin diphosphate + ADP <=> Thiamin triphosphate + AMP (R11319, EC 2.7.4.3). Catalysed by adenylate kinase: Ak2 (124213236), 124214413, Ak1 (124220233).
- [Enzyme]-cysteine + L-Cysteine => [Enzyme]-S-sulfanylcysteine. [Enzyme]-cysteine + L-Cysteine <=> [Enzyme]-S-sulfanylcysteine + L-Alanine (R07460, EC 2.8.1.7). Catalysed by cysteine desulfurase: Nfs1 (124219456).
